N-acetylneuraminate degradation in Vibrio ruber DSM 16370

Class: Amino-sugar metabolism. Proteins placed by automatic annotation (unreviewed entries).

Sub-pathway: D-fructose 6-phosphate from N-acetylneuraminate
Step 5 of 5: glucosamine-6-phosphate deaminase (EC 3.5.99.6). Genes: nagB (VR7878_02994, A0A1R4LQ19)
  alpha-D-glucosamine 6-phosphate + H2O = beta-D-fructose 6-phosphate + NH4(+) [RHEA:12172]
